# Ubiquinone and other terpenoid-quinone biosynthesis - Dokdonia sp. 4H-3-7-5
KEGG pathway kdi00130
Organism: Dokdonia sp. 4H-3-7-5 (Prokaryotes > Bacteria > Bacteroidota > Dokdonia)
The steps and any description are KEGG's general ones. This genome's genes are matched to them by orthology.
Class: Metabolism > Metabolism of cofactors and vitamins

Ubiquinone (UQ), also called coenzyme Q, and plastoquinone (PQ) are electron carriers in oxidative phosphorylation and photosynthesis, respectively. The quinoid nucleus of ubiquinone is derived from the shikimate pathway; 4-hydroxybenzoate is directly formed from chorismate in bacteria, while it can be formed from either chorismate or tyrosine in yeast. The following biosynthesis of terpenoid moiety involves reactions of prenylation, decarboxylation, and three hydroxylations alternating with three methylations. The order of these reactions are somewhat different between bacteria and yeast. Phylloquinone (vitamin K1), menaquinone (vitamin K2), and tocopherol (vitamin E) are fat-soluble vitamins. Phylloquinone is a compound present in all photosynthetic plants serving as a cofactor for photosystem I-mediated electron transport. Menaquinone is an obligatory component of the electron-transfer pathway in bacteria.

Menaquinone biosynthesis, chorismate (+ polyprenyl-PP) => menaquinol (module M00116, partly present):
1. Chorismate <=> Isochorismate (R01717, EC 5.4.4.2). Catalysed by isochorismate synthase: Krodi_2153.
2. Isochorismate => 2-Succinyl-5-enolpyruvyl-6-hydroxy-3-cyclohexene-1-carboxylate. Isochorismate + 2-Oxoglutarate <=> 2-Succinyl-5-enolpyruvyl-6-hydroxy-3-cyclohexene-1-carboxylate + CO2 (R08165, EC 2.2.1.9). Catalysed by 2-succinyl-5-enolpyruvyl-6-hydroxy-3-cyclohexene-1-carboxylate synthase: Krodi_2154.
3. 2-Succinyl-5-enolpyruvyl-6-hydroxy-3-cyclohexene-1-carboxylate => (1R,6R)-6-Hydroxy-2-succinylcyclohexa-2,4-diene-1-carboxylate. Reaction R08166. No gene is listed for this step.
4. (1R,6R)-6-Hydroxy-2-succinylcyclohexa-2,4-diene-1-carboxylate => 2-Succinylbenzoate. Reaction R04031. No gene is listed for this step.
5. 2-Succinylbenzoate => 2-Succinylbenzoyl-CoA. ATP + 2-Succinylbenzoate + CoA <=> AMP + Diphosphate + 2-Succinylbenzoyl-CoA (R04030, EC 6.2.1.26). Catalysed by o-succinylbenzoate---CoA ligase: Krodi_0294.
6. 2-Succinylbenzoyl-CoA <=> 1,4-Dihydroxy-2-naphthoyl-CoA. 2-Succinylbenzoyl-CoA <=> 1,4-Dihydroxy-2-naphthoyl-CoA + H2O (R07263, EC 4.1.3.36). Catalysed by naphthoate synthase: Krodi_2159.
7. 1,4-Dihydroxy-2-naphthoyl-CoA => 1,4-Dihydroxy-2-naphthoate. 1,4-Dihydroxy-2-naphthoyl-CoA + H2O <=> 1,4-Dihydroxy-2-naphthoate + CoA (R07262, EC 3.1.2.28). Catalysed by 1,4-dihydroxy-2-naphthoyl-CoA hydrolase: Krodi_2152.
8. 1,4-Dihydroxy-2-naphthoate + all-trans-Polyprenyl diphosphate => Demethylmenaquinol. all-trans-Polyprenyl diphosphate + 1,4-Dihydroxy-2-naphthoate <=> Demethylmenaquinol + Diphosphate + CO2 (R10757, EC 2.5.1.74). Catalysed by 1,4-dihydroxy-2-naphthoate polyprenyltransferase: Krodi_2140.
9. Demethylmenaquinol => Menaquinol. Demethylmenaquinol + S-Adenosyl-L-methionine <=> Menaquinol + S-Adenosyl-L-homocysteine (R09736, EC 2.1.1.163). Catalysed by demethylmenaquinone methyltransferase / 2-methoxy-6-polyprenyl-1,4-benzoquinol methylase: Krodi_0481.

Further reactions:
* 2-Methoxy-6-all-trans-polyprenyl-1,4-benzoquinol => 5-Methoxy-2-methyl-3-(all-trans-polyprenyl)benzene-1,4-diol. S-Adenosyl-L-methionine + 2-Methoxy-6-all-trans-polyprenyl-1,4-benzoquinol <=> S-Adenosyl-L-homocysteine + 5-Methoxy-2-methyl-3-(all-trans-polyprenyl)benzene-1,4-diol (R09737, EC 2.1.1.201). Catalysed by demethylmenaquinone methyltransferase / 2-methoxy-6-polyprenyl-1,4-benzoquinol methylase: Krodi_0481.
* Phylloquinol => Vitamin K1 epoxide. Gla protein + Vitamin K1 epoxide + H2O <=> Gla protein precursor + Phylloquinol + CO2 + Oxygen (R05144, EC 4.1.1.90). Catalysed by vitamin K-dependent gamma-carboxylase: Krodi_0994.
* Menaquinol => 2,3-Epoxymenaquinone. 2,3-Epoxymenaquinone + Gla protein + H2O <=> Menaquinol + Gla protein precursor + CO2 + Oxygen (R09991, EC 4.1.1.90). Catalysed by vitamin K-dependent gamma-carboxylase: Krodi_0994.
* 3-(4-Hydroxyphenyl)pyruvate => Homogentisate. 3-(4-Hydroxyphenyl)pyruvate + Oxygen <=> Homogentisate + CO2 (R02521, EC 1.13.11.27). Catalysed by 4-hydroxyphenylpyruvate dioxygenase: Krodi_0878.
* 2-Polyprenyl-6-methoxy-1,4-benzoquinone + S-Adenosyl-L-methionine <=> 2-Polyprenyl-3-methyl-6-methoxy-1,4-benzoquinone + S-Adenosyl-L-homocysteine (R08774). Catalysed by demethylmenaquinone methyltransferase / 2-methoxy-6-polyprenyl-1,4-benzoquinol methylase: Krodi_0481.

Compounds on the reference map, across all species:
L-Tyrosine; 4-Hydroxybenzoate; p-Coumaroyl-CoA; Chorismate; Geranyl diphosphate; Geranylgeranyl diphosphate; Ubiquinol; trans-Cinnamate; Homogentisate; 4-Coumarate; Menaquinone; Isochorismate; 3-(4-Hydroxyphenyl)pyruvate; Phylloquinone; alpha-Tocopherol; gamma-Tocopherol; 2-Succinylbenzoate; 4-Hydroxybenzoyl-CoA; 2-Succinylbenzoyl-CoA; Phylloquinol; 1,4-Dihydroxy-2-naphthoate; (R)-3-(4-Hydroxyphenyl)lactate; 4-(beta-D-Glucosyloxy)benzoate; all-trans-Nonaprenyl diphosphate; Phytyl diphosphate; 2-Polyprenylphenol; (1R,6R)-6-Hydroxy-2-succinylcyclohexa-2,4-diene-1-carboxylate; Menaquinol; all-trans-Polyprenyl diphosphate; 4-Hydroxy-3-polyprenylbenzoate; Vitamin K1 epoxide; Spirodilactone; Geranylhydroquinone; 2-Phytyl-1,4-naphthoquinone; delta-Tocopherol; beta-Tocopherol; alpha-Tocotrienol; beta-Tocotrienol; gamma-Tocotrienol; delta-Tocotrienol; 1,4-Dihydroxy-2-naphthoyl-CoA; 2-Methyl-6-phytylquinol; 2,3-Dimethyl-5-phytylquinol; 2-Succinyl-5-enolpyruvyl-6-hydroxy-3-cyclohexene-1-carboxylate; Plastoquinol-9; Futalosine; Dehypoxanthine futalosine; Cyclic dehypoxanthine futalosine; 1,4-Dihydroxy-6-naphthoate; Shikonin; 2-Polyprenyl-6-hydroxyphenol; 2-Polyprenyl-6-methoxyphenol; 3,4-Dihydroxy-5-polyprenylbenzoate; 3-Methoxy-4-hydroxy-5-polyprenylbenzoate; 2-Methyl-6-solanyl-1,4-benzoquinol; Geranyl-hydroxybenzoate; 3''-Hydroxy-geranylhydroquinone; Deoxyshikonin; Dihydroechinofuran; Dihydroshikonofuran; Demethylmenaquinol; 2-Methoxy-6-all-trans-polyprenyl-1,4-benzoquinol; 5-Methoxy-2-methyl-3-(all-trans-polyprenyl)benzene-1,4-diol; 2,3-Epoxymenaquinone; 6-Geranylgeranyl-2-methylbenzene-1,4-diol; 6-Geranylgeranyl-2,3-dimethylbenzene-1,4-diol; 3-[(1-Carboxyvinyl)oxy]benzoate; 6-Amino-6-deoxyfutalosine; Demethylphylloquinol; 3-Demethylubiquinol; 2-Carboxy-1,4-naphthoquinone

Related pathways:
* Oxidative phosphorylation; Phenylalanine, tyrosine and tryptophan biosynthesis; Terpenoid backbone biosynthesis
